Pathway: Caprolactam degradation - Acinetobacter gyllenbergii
KEGG pathway agyl00930
Organism: Acinetobacter gyllenbergii (Prokaryotes > Bacteria > other Gammaproteobacteria > Acinetobacter)
Derived from the reference map by orthology, which does not show that the pathway is active here.
Class: Metabolism > Xenobiotics biodegradation and metabolism

## Reactions
5-Carboxy-2-pentenoyl-CoA => (3S)-3-Hydroxyadipyl-CoA. 5-Carboxy-2-pentenoyl-CoA + H2O <=> (3S)-3-Hydroxyadipyl-CoA (R06942, EC 4.2.1.17). Catalysed by enoyl-CoA hydratase: FPL18_06295, FPL18_15765; 3-hydroxyacyl-CoA dehydrogenase / enoyl-CoA hydratase / 3-hydroxybutyryl-CoA epimerase: FPL18_10470; 3-hydroxyacyl-CoA dehydrogenase / enoyl-CoA hydratase / 3-hydroxybutyryl-CoA epimerase / enoyl-CoA isomerase: fadB (FPL18_05230).
(3S)-3-Hydroxyadipyl-CoA => 3-Oxoadipyl-CoA. (3S)-3-Hydroxyadipyl-CoA + NAD+ <=> 3-Oxoadipyl-CoA + NADH + H+ (R06941, EC 1.1.1.35). Catalysed by 3-hydroxyacyl-CoA dehydrogenase / enoyl-CoA hydratase / 3-hydroxybutyryl-CoA epimerase: FPL18_10470; 3-hydroxyacyl-CoA dehydrogenase / enoyl-CoA hydratase / 3-hydroxybutyryl-CoA epimerase / enoyl-CoA isomerase: fadB.
Cyclohexane => Cyclohexanol. Cyclohexane + Oxygen + NADH + H+ <=> Cyclohexanol + NAD+ + H2O (R06945, EC 1.14.15.3). Catalysed by alkane 1-monooxygenase: FPL18_15675, FPL18_18525.
